Pathway: Autophagy - animal - Pongo pygmaeus (Bornean orangutan)
KEGG pathway ppyg04140
Organism: Pongo pygmaeus (Bornean orangutan) (Eukaryotes > Animals > Mammals > Primates)
Genes are placed on KEGG's reference pathway by orthology. The organism may not use every step.
Class: Cellular Processes > Transport and catabolism

Autophagy (or macroautophagy) is a cellular catabolic pathway involving in protein degradation, organelle turnover, and non-selective breakdown of cytoplasmic components, which is evolutionarily conserved among eukaryotes and exquisitely regulated. This progress initiates with production of the autophagosome, a double-membrane intracellular structure of reticular origin that engulfs cytoplasmic contents and ultimately fuses with lysosomes for cargo degradation. Autophagy is regulated in response to extra- or intracellular stress and signals such as starvation, growth factor deprivation and ER stress. Constitutive level of autophagy plays an important role in cellular homeostasis and maintains quality control of essential cellular components.

Interactions and regulation (reference wiring, genes placed by orthology)
  The complex of IGF1R + INS activates IRS1/IRS2/IRS4.
  The complex of IGF1R + INS indirectly activates HRAS group (HRAS, KRAS, NRAS, MRAS, RRAS, RRAS2, 129041705 [RRAS2]).
  IRS1/IRS2/IRS4 activates PIK3CD group (PIK3CD, PIK3CB, PIK3CA, PIK3R2, PIK3R1, PIK3R3).
  PIK3CD group activates Phosphatidylinositol-3,4,5-trisphosphate by phosphorylation.
  Phosphatidylinositol-3,4,5-trisphosphate activates PDPK1/129015998 [PDPK1].
  PDPK1/129015998 [PDPK1] activates AKT1/AKT2/AKT3 by phosphorylation.
  AKT1/AKT2/AKT3 inhibits the complex of TSC2 + TSC1 by phosphorylation.
  The complex of TSC2 + TSC1 inhibits RHEB.
  RHEB activates the complex of RPTOR + DEPTOR + MTOR + AKT1S1 + MLST8.
  The complex of RPTOR + DEPTOR + MTOR + AKT1S1 + MLST8 activates IGBP1 and RPS6KB2 group (RPS6KB2, RPS6KB1, 129016554 [RPS6KB], 129016567 [RPS6KB], 129016569 [RPS6KB], 129016996 [RPS6KB], 129017014 [RPS6KB]).
  The complex of RPTOR + DEPTOR + MTOR + AKT1S1 + MLST8 inhibits ULK1/ULK2 and ATG13 by phosphorylation.
  RPS6KB2 group indirectly inhibits IRS1/IRS2/IRS4.
  IGBP1 activates PPP2CA/PPP2CB.
  PPP2CA/PPP2CB inhibits ULK1/ULK2 by dephosphorylation.
  ULK1/ULK2 activates ATG2A/ATG2B, RB1CC1, ATG13, BECN1/BECN2, AMBRA1 and SMCR8 by phosphorylation.
  ULK1/ULK2 activates ATG14.
  ULK1/ULK2 binds ATG101.
  ATG13 activates ATG9A/ATG9B, ATG14 and VMP1.
  ATG13 binds RB1CC1 and ATG101.
  RB1CC1 activates ATG16L1/ATG16L2.
  VMP1 activates BECN1/BECN2.
  BECN1/BECN2 activates NRBF2/134740076 [NRBF2] and PIK3C3.
  NRBF2/134740076 [NRBF2] activates PIK3C3.
  PIK3C3 activates 1-Phosphatidyl-D-myo-inositol by phosphorylation.
  ATG14 activates NRBF2/134740076 [NRBF2].
  ATG14 binds BECN1/BECN2.
  ATG2A/ATG2B binds WIPI1 group (WIPI1, WIPI2, WDR45B, WDR45, 129018341 [WDR45]).
  WIPI1 group activates ATG16L1/ATG16L2.
  AMBRA1 activates BECN1/BECN2 by phosphorylation.
  AMBRA1 activates TRAF6.
  TRAF6 activates ULK1/ULK2 by ubiquitination.
  HRAS group indirectly activates PDPK1/129015998 [PDPK1].
  HRAS group activates RAF1.
  RAF1 activates MAP2K1/MAP2K2 by phosphorylation.
  MAP2K1/MAP2K2 activates MAPK3/MAPK1 by phosphorylation.
  MAPK3/MAPK1 activates the complex of TSC2 + TSC1 by phosphorylation.
  PTEN/129043978 [PTEN] inhibits Phosphatidylinositol-3,4,5-trisphosphate by dephosphorylation.
  DEPTOR inhibits MTOR.
  The complex of TBK1 + TANK activates SMCR8 by phosphorylation.
  The complex of C9orf72 + WDR41 + SMCR8 activates RAB8A/RAB39B.
  RAB8A/RAB39B binds GDP.
  RAB8A/RAB39B binds GTP.
  RAB8A/RAB39B activates SQSTM1.
  RAB1A activates C9orf72.
  C9orf72 binds ULK1/ULK2, ATG13 and RB1CC1.
  HIF1A indirectly activates DDIT4 and BNIP3.
  BNIP3 inhibits RHEB and the complex of BCL2 + BCL2L1.
  The complex of BCL2 + BCL2L1 inhibits BECN1/BECN2.
  DDIT4 activates the complex of TSC2 + TSC1.
  PRKCD activates MAPK10/MAPK9/MAPK8.
  MAPK10/MAPK9/MAPK8 inhibits the complex of BCL2 + BCL2L1 by phosphorylation.
  The complex of RRAGB/RRAGA + RRAGD/RRAGC activates the complex of RPTOR + DEPTOR + MTOR + AKT1S1 + MLST8.
  MLST8 binds MTOR.
  STK11 activates PRKAA2/PRKAA1 by phosphorylation.
  PRKAA2/PRKAA1 activates the complex of TSC2 + TSC1 by phosphorylation.
  PRKAA2/PRKAA1 inhibits RPTOR by phosphorylation.
  RPTOR binds MTOR.
  CAMKK2 activates PRKAA2/PRKAA1 by phosphorylation.
  MAP3K7 activates PRKAA2/PRKAA1 by phosphorylation.
  PRKACA/PRKACB/PRKACG inhibits PRKAA2/PRKAA1, ULK1/ULK2, ATG13 and GABARAPL1 group (GABARAPL1, GABARAPL2, GABARAP, MAP1LC3B, MAP1LC3A, MAP1LC3C, 129010433 [MAP1LC], 129044273 [MAP1LC]) by phosphorylation.
  PRKACA/PRKACB/PRKACG activates AKT1S1 by phosphorylation.
  AKT1S1 inhibits MTOR and RPTOR.
  ITPR1 inhibits BECN1/BECN2.
  TP53INP2 activates VMP1 and GABARAPL1 group.
  STX17 activates ATG14.
  SUPT20H/SUPT20HL2/129025113 [SUPT20H] activates ATG9A/ATG9B.
  SH3GLB1 activates UVRAG and ATG9A/ATG9B.
  UVRAG indirectly inhibits ATG14.
  UVRAG activates RUBCN and BECN1/BECN2.
  RUBCN indirectly inhibits PIK3C3.
  ERN1 indirectly activates MAPK10/MAPK9/MAPK8.
  EIF2AK3 phosphorylates EIF2S1.
  EIF2AK4 phosphorylates EIF2S1.
  DAPK2/DAPK3/DAPK1 activates BECN1/BECN2 by phosphorylation.
  BAD inhibits the complex of BCL2 + BCL2L1.
  HMGB1/129023612 [HMGB1] activates BECN1/BECN2.
  PIK3R4 activates PIK3C3.
  MTMR4/MTMR3 inhibits 1-Phosphatidyl-1D-myo-inositol 3-phosphate by dephosphorylation.
  1-Phosphatidyl-1D-myo-inositol 3-phosphate activates WIPI1 group and ZFYVE1.
  MTMR14 inhibits 1-Phosphatidyl-1D-myo-inositol 3-phosphate by dephosphorylation.
  ATG7 activates ATG12 and GABARAPL1 group.
  ATG12 binds ATG5.
  ATG10 activates ATG12.
  ATG16L1/ATG16L2 binds the complex of ATG5 + ATG12.
  RAB33B activates ATG16L1/ATG16L2.
  The complex of ATG12 + ATG5 + ATG16L1/ATG16L2 activates ATG3.
  The complex of ATG12 + ATG5 + ATG16L1/ATG16L2 indirectly activates GABARAPL1 group.
  ATG3 activates GABARAPL1 group.
  PRKCQ indirectly activates GABARAPL1 group.
  ATG4D group (ATG4D, ATG4A, ATG4B, ATG4C) activates GABARAPL1 group.
  CFLAR inhibits ATG3.
  Phosphatidylethanolamine binds GABARAPL1 group.
  GABARAPL1 group binds SQSTM1 group (SQSTM1, NBR1, OPTN, CALCOCO2, TAX1BP1, WDFY3).
  SQSTM1 group binds UBA52 group (UBA52, RPS27A, UBB, UBC, 129008569 [RP-L40e], 129032914 [RP-L40e], 129043709 [RP-L40e], 129014136 [RP-S27Ae], 129042415 [RP-S27Ae]).
  STX17 binds SNAP29.
  SNAP29 binds VAMP8.
  YKT6/129038277 [YKT6] binds SNAP29.
  SNAP29 binds STX7.
  GABARAPL1 group binds EPG5, PLEKHM1, VPS11 group (VPS11, VPS16, VPS18, VPS33A, VPS39, VPS41), BIRC6 and GORASP2/GORASP1.
  EPG5 binds RAB7A/RAB7B.
  GORASP2/GORASP1 binds LAMP1/LAMP2.
  VPS11 group binds RAB7A/RAB7B.
  PLEKHM1 binds RAB7A/RAB7B.

Genes
  PIK3C3 (129018720): (RefSeq) phosphatidylinositol 3-kinase catalytic subunit type 3 isoform X1 [K00914; EC 2.7.1.137]
  PIK3CD (129008277): (RefSeq) phosphatidylinositol 4,5-bisphosphate 3-kinase catalytic subunit delta isoform isoform X1 [K00922; EC 2.7.1.153]
  PIK3CB (129033450): (RefSeq) phosphatidylinositol 4,5-bisphosphate 3-kinase catalytic subunit beta isoform isoform X1 [K00922; EC 2.7.1.153]
  PIK3CA (129034089): (RefSeq) phosphatidylinositol 4,5-bisphosphate 3-kinase catalytic subunit alpha isoform [K00922; EC 2.7.1.153]
  PTEN (129006207): (RefSeq) phosphatidylinositol 3,4,5-trisphosphate 3-phosphatase and dual-specificity protein phosphatase PTEN isoform X1 [K01110; EC 3.1.3.16, 3.1.3.48, 3.1.3.67]
  129043978: LOW QUALITY PROTEIN: phosphatidylinositol 3,4,5-trisphosphate 3-phosphatase and dual-specificity protein phosphatase PTEN-like [K01110; EC 3.1.3.16, 3.1.3.48, 3.1.3.67]
  CTSB (129042748): (RefSeq) cathepsin B isoform X1 [K01363; EC 3.4.22.1]
  CTSL (129044603): (RefSeq) procathepsin L isoform X1 [K01365; EC 3.4.22.15]
  129044604: putative inactive cathepsin L-like protein CTSL3P [K01365; EC 3.4.22.15]
  CTSD (129007338): (RefSeq) cathepsin D [K01379; EC 3.4.23.5]
  BAD (129008804): Bcl-2-antagonist of cell death [K02158]
  BCL2 (129018687): (RefSeq) apoptosis regulator Bcl-2 [K02161]
  PIK3R2 (129020276): phosphoinositide-3-kinase regulatory subunit alpha/beta/delta [K02649]
  PIK3R1 (129036613): phosphoinositide-3-kinase regulatory subunit alpha/beta/delta [K02649]
  PIK3R3 (129037454): phosphoinositide-3-kinase regulatory subunit alpha/beta/delta [K02649]
  HRAS (129007179): GTPase HRas [K02833]
  129008569: ubiquitin-large subunit ribosomal protein L40e [K02927]
  UBA52 (129021191): ubiquitin-large subunit ribosomal protein L40e [K02927]
  129032914: ubiquitin-large subunit ribosomal protein L40e [K02927]
  129043709: ubiquitin-large subunit ribosomal protein L40e [K02927]
  129014136: ubiquitin-small subunit ribosomal protein S27Ae [K02977]
  RPS27A (129027827): ubiquitin-small subunit ribosomal protein S27Ae [K02977]
  129042415: ubiquitin-small subunit ribosomal protein S27Ae [K02977]
  TRAF6 (129007610): (RefSeq) TNF receptor-associated factor 6 [K03175; EC 2.3.2.27]
  EIF2S1 (129012690): translation initiation factor 2 subunit 1 [K03237]
  PRKACA (129019356): (RefSeq) cAMP-dependent protein kinase catalytic subunit alpha isoform X1 [K04345; EC 2.7.11.11]
  PRKACB (129034992): (RefSeq) cAMP-dependent protein kinase catalytic subunit beta isoform X1 [K04345; EC 2.7.11.11]
  PRKACG (129044040): (RefSeq) cAMP-dependent protein kinase catalytic subunit gamma [K04345; EC 2.7.11.11]
  RAF1 (129032695): (RefSeq) RAF proto-oncogene serine/threonine-protein kinase isoform X1 [K04366; EC 2.7.11.1]
  MAP2K1 (129014430): (RefSeq) dual specificity mitogen-activated protein kinase kinase 1 [K04368; EC 2.7.12.2]
  MAP2K2 (129020439): (RefSeq) dual specificity mitogen-activated protein kinase kinase 2 [K04369; EC 2.7.12.2]
  MAPK3 (129015849): (RefSeq) mitogen-activated protein kinase 3 [K04371; EC 2.7.11.24]
  MAPK1 (129022833): (RefSeq) mitogen-activated protein kinase 1 [K04371; EC 2.7.11.24]
  PPP2CA (129036892): (RefSeq) serine/threonine-protein phosphatase 2A catalytic subunit alpha isoform [K04382; EC 3.1.3.16]
  PPP2CB (129042223): (RefSeq) serine/threonine-protein phosphatase 2A catalytic subunit beta isoform isoform X1 [K04382; EC 3.1.3.16]
  MAP3K7 (129038524): (RefSeq) mitogen-activated protein kinase kinase kinase 7 isoform X1 [K04427; EC 2.7.11.25]
  MAPK10 (129035125): (RefSeq) mitogen-activated protein kinase 10 isoform X1 [K04440; EC 2.7.11.24]
  MAPK9 (129036749): (RefSeq) mitogen-activated protein kinase 9 isoform X1 [K04440; EC 2.7.11.24]
  MAPK8 (129045142): (RefSeq) mitogen-activated protein kinase 8 isoform X1 [K04440; EC 2.7.11.24]
  AKT1 (129012311): (RefSeq) RAC-alpha serine/threonine-protein kinase isoform X1 [K04456; EC 2.7.11.1]
  AKT2 (129019700): (RefSeq) RAC-beta serine/threonine-protein kinase isoform X1 [K04456; EC 2.7.11.1]
  AKT3 (129043915): (RefSeq) RAC-gamma serine/threonine-protein kinase isoform X1 [K04456; EC 2.7.11.1]
  INS (129007934): (RefSeq) insulin [K04526]
  BCL2L1 (129021472): (RefSeq) bcl-2-like protein 1 [K04570]
  RPS6KB2 (129007480): (RefSeq) ribosomal protein S6 kinase beta-2 isoform X2 [K04688; EC 2.7.11.1]
  129016554: ribosomal protein S6 kinase beta-1-like isoform X1 [K04688; EC 2.7.11.1]
  129016567: ribosomal protein S6 kinase beta-1-like isoform X1 [K04688; EC 2.7.11.1]
  129016569: ribosomal protein S6 kinase beta-1-like isoform X1 [K04688; EC 2.7.11.1]
  129016996: ribosomal protein S6 kinase beta-1-like [K04688; EC 2.7.11.1]
  129017014: ribosomal protein S6 kinase beta-1-like isoform X2 [K04688; EC 2.7.11.1]
  RPS6KB1 (129017077): (RefSeq) ribosomal protein S6 kinase beta-1 isoform X1 [K04688; EC 2.7.11.1]
  CFLAR (129031081): (RefSeq) CASP8 and FADD-like apoptosis regulator isoform X1 [K04724]
  ITPR1 (129033652): (RefSeq) inositol 1,4,5-trisphosphate receptor type 1 isoform X1 [K04958]
  IGF1R (129013948): (RefSeq) insulin-like growth factor 1 receptor isoform X1 [K05087; EC 2.7.10.1]
  TBK1 (129009420): (RefSeq) serine/threonine-protein kinase TBK1 [K05410; EC 2.7.11.10]
  PRKCD (129034252): (RefSeq) protein kinase C delta type isoform X1 [K06068; EC 2.7.11.13]
  PDPK1 (129015996): (RefSeq) 3-phosphoinositide-dependent protein kinase 1 isoform X1 [K06276; EC 2.7.11.1]
  129015998: LOW QUALITY PROTEIN: putative 3-phosphoinositide-dependent protein kinase 2 [K06276; EC 2.7.11.1]
  LAMP1 (129011820): lysosomal-associated membrane protein 1/2 [K06528]
  LAMP2 (129024493): lysosomal-associated membrane protein 1/2 [K06528]
  IRS2 (129011530): insulin receptor substrate 2 [K07187]
  PRKAA2 (129011736): (RefSeq) 5'-AMP-activated protein kinase catalytic subunit alpha-2 isoform X1 [K07198; EC 2.7.11.31]
  PRKAA1 (129037473): (RefSeq) 5'-AMP-activated protein kinase catalytic subunit alpha-1 isoform X1 [K07198; EC 2.7.11.31]
  MTOR (129008000): (RefSeq) serine/threonine-protein kinase mTOR [K07203; EC 2.7.11.1]
  RPTOR (129017804): regulatory associated protein of mTOR [K07204]
  TSC1 (129043393): tuberous sclerosis 1 [K07206]
  TSC2 (129015967): (RefSeq) tuberin isoform X1 [K07207]
  RHEB (129039990): Ras homolog enriched in brain [K07208]
  STK11 (129020671): (RefSeq) serine/threonine-protein kinase STK11 isoform X1 [K07298; EC 2.7.11.1]
  CAMKK2 (129009707): (RefSeq) calcium/calmodulin-dependent protein kinase kinase 2 isoform X1 [K07359; EC 2.7.11.17]
  KRAS (129009714): GTPase KRas [K07827]
  NRAS (129019833): GTPase NRas [K07828]
  RRAS (129020844): Ras-related protein R-Ras [K07829]
  RRAS2 (129007946): Ras-related protein R-Ras2 [K07830]
  129041705: Ras-related protein R-Ras2 [K07830]
  MRAS (129033576): Ras-related protein M-Ras [K07831]
  RAB1A (129030555): Ras-related protein Rab-1A [K07874]
  RAB7A (129033507): Ras-related protein Rab-7A [K07897; EC 3.6.5.2]
  RAB7B (129014776): Ras-related protein Rab-7B [K07898]
  RAB8A (129020922): Ras-related protein Rab-8A [K07901]
  RAB33B (129035817): Ras-related protein Rab-33B [K07920]
  RAB39B (129024793): Ras-related protein Rab-39B [K07925]
  MLST8 (129015975): target of rapamycin complex subunit LST8 [K08266]
  HIF1A (129013336): hypoxia-inducible factor 1 alpha [K08268]
  ULK2 (129017755): (RefSeq) serine/threonine-protein kinase ULK2 isoform X1 [K08269; EC 2.7.11.1]
  DDIT4 (129006529): DNA-damage-inducible transcript 4 [K08270]
  ATG13 (129008031): autophagy-related protein 13 [K08331]
  PIK3R4 (129033977): (RefSeq) phosphoinositide 3-kinase regulatory subunit 4 [K08333; EC 2.7.11.1]
  BECN1 (129017297): beclin [K08334]
  BECN2 (129041438): beclin [K08334]
  ATG12 (129036856): ubiquitin-like protein ATG12 [K08336]
  ATG7 (129033194): ubiquitin-like modifier-activating enzyme ATG7 [K08337]
  ATG5 (129037802): autophagy-related protein 5 [K08339]
  GABARAPL1 (129010083): GABA(A) receptor-associated protein [K08341]
  GABARAPL2 (129015484): GABA(A) receptor-associated protein [K08341]
  GABARAP (129017478): GABA(A) receptor-associated protein [K08341]
  ATG4D (129020080): (RefSeq) cysteine protease ATG4D isoform X1 [K08342; EC 3.4.22.-]
  ATG4A (129024661): (RefSeq) cysteine protease ATG4A isoform X1 [K08342; EC 3.4.22.-]
  ATG4B (129031293): (RefSeq) cysteine protease ATG4B isoform X1 [K08342; EC 3.4.22.-]
  ATG4C (129034816): (RefSeq) cysteine protease ATG4C isoform X1 [K08342; EC 3.4.22.-]
  ATG3 (129032577): ubiquitin-like-conjugating enzyme ATG3 [K08343]
  STX7 (129038450): syntaxin 7 [K08488]
  STX17 (129044290): syntaxin 17 [K08491]
  SNAP29 (129022852): synaptosomal-associated protein 29 [K08509]
  VAMP8 (129030257): vesicle-associated membrane protein 8 [K08512]
  129038277: synaptobrevin homolog YKT6 [K08516]
  YKT6 (129040336): synaptobrevin homolog YKT6 [K08516]
  UBC (129009750): ubiquitin B/C [K08770]
  UBB (129016883): ubiquitin B/C [K08770]
  DAPK2 (129013643): (RefSeq) death-associated protein kinase 2 isoform X2 [K08803; EC 2.7.11.1]
  DAPK3 (129020974): (RefSeq) death-associated protein kinase 3 [K08803; EC 2.7.11.1]
  DAPK1 (129044601): (RefSeq) death-associated protein kinase 1 isoform X1 [K08803; EC 2.7.11.1]
  ERN1 (129017961): (RefSeq) serine/threonine-protein kinase/endoribonuclease IRE1 [K08852; EC 2.7.11.1, 3.1.26.-]
  EIF2AK3 (129025041): (RefSeq) eukaryotic translation initiation factor 2-alpha kinase 3 isoform X1 [K08860; EC 2.7.11.1]
  129010433: microtubule-associated protein 1 light chain [K10435]
  MAP1LC3B (129015410): microtubule-associated protein 1 light chain [K10435]
  MAP1LC3A (129021407): microtubule-associated protein 1 light chain [K10435]
  MAP1LC3C (129041444): microtubule-associated protein 1 light chain [K10435]
  129044273: microtubule-associated protein 1 light chain [K10435]
  BIRC6 (129030359): (RefSeq) baculoviral IAP repeat-containing protein 6 isoform X1 [K10586; EC 2.3.2.23]
  HMGB1 (129011189): (RefSeq) high mobility group protein B1 [K10802]
  129023612: high mobility group protein B1-like [K10802]
  SH3GLB1 (129031399): (RefSeq) endophilin-B1 isoform X1 [K11248]
  TANK (129032006): TRAF family member-associated NF-kappa-B activator [K12650]
  SQSTM1 (129037504): sequestosome 1 [K14381]
  BNIP3 (129006146): (RefSeq) BCL2/adenovirus E1B 19 kDa protein-interacting protein 3 isoform X1 [K15464]
  IRS1 (129031768): insulin receptor substrate 1 [K16172]
  AKT1S1 (129020477): proline-rich AKT1 substrate 1 [K16184]
  RRAGB (129023977): Ras-related GTP-binding protein A/B [K16185]
  RRAGA (129043733): Ras-related GTP-binding protein A/B [K16185]
  RRAGD (129038317): Ras-related GTP-binding protein C/D [K16186]
  RRAGC (129040156): Ras-related GTP-binding protein C/D [K16186]
  EIF2AK4 (129014011): (RefSeq) eIF-2-alpha kinase GCN2 isoform X1 [K16196; EC 2.7.11.1]
  IRS4 (129024624): insulin receptor substrate 4 [K17446]
  RB1CC1 (129042021): (RefSeq) RB1-inducible coiled-coil protein 1 isoform X1 [K17589]
  ZFYVE1 (129012586): (RefSeq) zinc finger FYVE domain-containing protein 1 isoform X1 [K17603]
  IGBP1 (129023869): (RefSeq) immunoglobulin-binding protein 1 [K17606]
  ATG10 (129036764): ubiquitin-like-conjugating enzyme ATG10 [K17888]
  ATG14 (129012212): beclin 1-associated autophagy-related key regulator [K17889]
  ATG16L1 (129031638): autophagy-related protein 16-1 [K17890]
  ATG2A (129007144): autophagy-related protein 2 [K17906]
  ATG2B (129012306): autophagy-related protein 2 [K17906]
  ATG9A (129031832): autophagy-related protein 9 [K17907]
  ATG9B (129040237): autophagy-related protein 9 [K17907]
  WIPI1 (129018193): autophagy-related protein 18 [K17908]
  WIPI2 (129041013): autophagy-related protein 18 [K17908]
  AMBRA1 (129008039): activating molecule in BECN1-regulated autophagy protein 1 [K17985]
  NBR1 (129017317): next to BRCA1 gene 1 protein [K17987]
  PRKCQ (129045120): (RefSeq) protein kinase C theta type isoform X1 [K18052; EC 2.7.11.13]
  MTMR4 (129017397): (RefSeq) myotubularin-related protein 4 isoform X1 [K18082; EC 3.1.3.48, 3.1.3.64, 3.1.3.95]
  MTMR3 (129023499): (RefSeq) myotubularin-related protein 3 isoform X1 [K18082; EC 3.1.3.48, 3.1.3.64, 3.1.3.95]
  MTMR14 (129028072): (RefSeq) myotubularin-related protein 14 isoform X1 [K18086; EC 3.1.3.64, 3.1.3.95]
  RUBCN (129032768): run domain Beclin-1 interacting and cysteine-rich containing protein [K19330]
  ATG101 (129010202): autophagy-related protein 101 [K19730]
  OPTN (129006550): optineurin [K19946]
  VPS11 (129009025): vacuolar protein sorting-associated protein 11 [K20179]
  VPS16 (129021364): vacuolar protein sorting-associated protein 16 [K20180]
  VPS18 (129013703): vacuolar protein sorting-associated protein 18 [K20181]
  VPS33A (129009250): vacuolar protein sorting-associated protein 33A [K20182]
  VPS39 (129014598): Vam6/Vps39-like protein vacuolar protein sorting-associated protein 39 [K20183]
  VPS41 (129040348): vacuolar protein sorting-associated protein 41 [K20184]
  DEPTOR (129042684): DEP domain-containing mTOR-interacting protein [K20402]
  ATG16L2 (129008536): autophagy-related protein 16-2 [K20868]
  SUPT20H (129011466): transcription factor SPT20 homolog [K21245]
  SUPT20HL2 (129025112): transcription factor SPT20 homolog [K21245]
  129025113: transcription factor SPT20 homolog [K21245]
  NRBF2 (129006516): nuclear receptor-binding factor 2 [K21246]
  134740076: nuclear receptor-binding factor 2 [K21246]
  TP53INP2 (129021410): tumor protein p53-inducible nuclear protein 2 [K21247]
  VMP1 (129018168): vacuole membrane protein 1 [K21248]
  UVRAG (129008080): UV radiation resistance-associated gene protein [K21249]
  TAX1BP1 (129040868): Tax1-binding protein 1 [K21347]
  CALCOCO2 (129018363): calcium-binding and coiled-coil domain-containing protein 2 [K21348]
  ULK1 (129010510): (RefSeq) serine/threonine-protein kinase ULK1 isoform X2 [K21357; EC 2.7.11.1]
  WDFY3 (129034725): WD repeat and FYVE domain-containing protein 3 [K22262]
  WDR45B (129018305): WD repeat-containing protein 45 [K22991]
  129018341: WD repeat-containing protein 45 [K22991]
  WDR45 (129024522): WD repeat-containing protein 45 [K22991]
  PLEKHM1 (129017199): pleckstrin homology domain-containing family M member 1 [K23282]
  C9orf72 (129044349): guanine nucleotide exchange protein C9orf72 [K23609]
  WDR41 (129037529): WD repeat-containing protein 41 [K23610]
  SMCR8 (129018033): guanine nucleotide exchange protein SMCR8 [K23611]
  EPG5 (129018925): ectopic P granules protein 5 [K23883]
  GORASP2 (129031122): Golgi reassembly-stacking protein [K26797]
  GORASP1 (129034061): Golgi reassembly-stacking protein [K26797]
